EMBL GEMs Dinoroseobacter shibae DFL 12 DSM 16493: Transport, Outer Membrane Porin
Organism: Dinoroseobacter shibae DFL 12 DSM 16493
79 reactions and 5 genes.
The model file names no subsystems; reactions are grouped by the subsystem or pathway that their identifiers have in BiGG, VMH, KEGG or MetaCyc, so a group may be only a fragment of its pathway.

1. 23cAMP transport via diffusion (extracellular to periplasm)
   2',3'-Cyclic AMP [extracellular space] <-> 2',3'-Cyclic AMP [periplasm]

2. 23cCMP transport via diffusion (extracellular to periplasm)
   2',3'-Cyclic CMP [extracellular space] <-> 2',3'-Cyclic CMP [periplasm]

3. 23cGMP transport via diffusion (extracellular to periplasm)
   2',3'-Cyclic GMP [extracellular space] <-> 2',3'-Cyclic GMP [periplasm]

4. 23cUMP transport via diffusion (extracellular to periplasm)
   2',3'-Cyclic UMP [extracellular space] <-> 2',3'-Cyclic UMP [periplasm]

5. LalaDgluMdap (tripeptide) transport via diffusion (extracellular to periplasm)
   L-alanine-D-glutamate-meso-2,6-diaminoheptanedioate [extracellular space] <-> L-alanine-D-glutamate-meso-2,6-diaminoheptanedioate [periplasm]

6. LalaDgluMdapDala (pentapeptide) transport via diffusion (extracellular to periplasm)
   L-alanine-D-glutamate-meso-2,6-diaminoheptanedioate-D-alanine [extracellular space] <-> L-alanine-D-glutamate-meso-2,6-diaminoheptanedioate-D-alanine [periplasm]

7. Acetate transport via diffusion (extracellular to periplasm)
   Acetate [extracellular space] <-> Acetate [periplasm]
   Genes: WP_012179601.1 or WP_012179686.1

8. Agmatine transport via diffusion (extracellular to periplasm)
   Agmatine [extracellular space] <-> Agmatine [periplasm]

9. GlcNAc-anhMurNAc transport via diffusion (extracellular to periplasm)
   N-Acetyl-D-glucosamine(anhydrous)N-Acetylmuramic acid [extracellular space] <-> N-Acetyl-D-glucosamine(anhydrous)N-Acetylmuramic acid [periplasm]

10. L-aspartate transport via diffusion (extracellular to periplasm)
   L-Aspartate [extracellular space] <-> L-Aspartate [periplasm]

11. Butanesulfonate transport via diffusion (extracellular to periplasm)
   Butanesulfonate [extracellular space] <-> Butanesulfonate [periplasm]
   Genes: WP_012179601.1 or WP_012179686.1

12. Butyrate transport via diffusion (extracellular to periplasm)
   Butyrate (n-C4:0) [extracellular space] <-> Butyrate (n-C4:0) [periplasm]
   Genes: WP_012179601.1 or WP_012179686.1

13. Calcium (Ca+2) transport via diffusion (extracellular to periplasm), EC 3.6.3.8
   Calcium [extracellular space] <-> Calcium [periplasm]
   Genes: WP_012179601.1 or WP_012179686.1

14. Cadmium (Cd+2) transport via diffusion (extracellular to periplasm)
   Cadmium [extracellular space] <-> Cadmium [periplasm]
   Genes: WP_012179601.1 or WP_012179686.1

15. Choline transport via diffusion (extracellular to periplasm)
   Choline [extracellular space] <-> Choline [periplasm]

16. Chloride (Cl-1) transport via diffusion (extracellular to periplasm)
   Chloride [extracellular space] <-> Chloride [periplasm]
   Genes: WP_012179601.1 or WP_012179686.1

17. CO2 transport via diffusion (extracellular to periplasm)
   CO2 [extracellular space] <-> CO2 [periplasm]
   Genes: WP_012179601.1 or WP_012179686.1

18. Cobalt (Co+2) transport via diffusion (extracellular to periplasm)
   Co2+ [extracellular space] <-> Co2+ [periplasm]
   Genes: WP_012179601.1 or WP_012179686.1

19. Copper (Cu+2) transport via diffusion (extracellular to periplasm)
   Cu2+ [extracellular space] <-> Cu2+ [periplasm]
   Genes: WP_012179601.1 or WP_012179686.1

20. Copper (Cu+1) transport via diffusion (extracellular to periplasm)
   Cu+ [extracellular space] <-> Cu+ [periplasm]
   Genes: WP_012179601.1 or WP_012179686.1

21. D-Alanine transport via diffusion (extracellular to periplasm)
   D-Alanine [extracellular space] <-> D-Alanine [periplasm]

22. D-arabinose transport via diffusion (extracellular to periplasm)
   D Arabinose [extracellular space] <-> D Arabinose [periplasm]
   Genes: WP_012179269.1

23. Decanoate transport via diffusion (extracellular to periplasm)
   Decanoate (n-C10:0) [extracellular space] <-> Decanoate (n-C10:0) [periplasm]

24. Ethanesulfonate transport via diffusion (extracellular to periplasm)
   Ethanesulfonate [extracellular space] <-> Ethanesulfonate [periplasm]
   Genes: WP_012179601.1 or WP_012179686.1

25. Ethanol transport via diffusion (extracellular to periplasm)
   Ethanol [extracellular space] <-> Ethanol [periplasm]
   Genes: WP_012179601.1 or WP_012179686.1

26. Iron (II) transport via diffusion (extracellular to periplasm)
   Fe2+ [extracellular space] <-> Fe2+ [periplasm]
   Genes: WP_012179601.1 or WP_012179686.1

27. Iron (III) transport via diffusion (extracellular to periplasm)
   Fe3+ [extracellular space] <-> Fe3+ [periplasm]
   Genes: WP_012179601.1 or WP_012179686.1

28. Formamide transport via diffusion extracellular to periplasm
   Formamide [extracellular space] <-> Formamide [periplasm]

29. Formate transport via diffusion (extracellular to periplasm)
   Formate [extracellular space] <-> Formate [periplasm]
   Genes: WP_012179601.1 or WP_012179686.1

30. Glycero-3-phosphocholine transport via diffusion (extracellular to periplasm)
   Sn-Glycero-3-phosphocholine [extracellular space] <-> Sn-Glycero-3-phosphocholine [periplasm]

31. Glycero-3-phospho-1-inositol transport via diffusion (extracellular to periplasm)
   Sn-Glycero-3-phospho-1-inositol [extracellular space] <-> Sn-Glycero-3-phospho-1-inositol [periplasm]

32. Glycerophosphserine transport via diffusion (extracellular to periplasm)
   Glycerophosphoserine [extracellular space] <-> Glycerophosphoserine [periplasm]

33. D-glucuronat transport via diffusion (extracellular to periplasm)
   D-Glucuronate [extracellular space] <-> D-Glucuronate [periplasm]
   Genes: WP_012179601.1 or WP_012179686.1

34. L-glutamate transport via diffusion (extracellular to periplasm)
   L-Glutamate [extracellular space] <-> L-Glutamate [periplasm]

35. Glycerol-2-phosphate transport via diffusion (extracellular to periplasm)
   Glycerol 2-phosphate [extracellular space] <-> Glycerol 2-phosphate [periplasm]

36. Glycerol transport via diffusion (extracellular to periplasm)
   Glycerol [extracellular space] <-> Glycerol [periplasm]
   Genes: WP_012179601.1 or WP_012179686.1

37. Glycine transport via diffusion (extracellular to periplasm)
   Glycine [extracellular space] <-> Glycine [periplasm]

38. H2O transport via diffusion (extracellular to periplasm)
   H2O [extracellular space] <-> H2O [periplasm]
   Genes: WP_012177785.1 or WP_012177801.1 or WP_012179601.1 or WP_012179686.1 (can also be spontaneous)

39. H2s transport via diffusion (extracellular to periplasm)
   Hydrogen sulfide [extracellular space] <-> Hydrogen sulfide [periplasm]

40. Hydrogen transport via diffusion (extracellular to periplasm)
   H2 [extracellular space] <-> H2 [periplasm]
   Genes: WP_012179601.1 or WP_012179686.1

41. Proton transport via diffusion (extracellular to periplasm)
   H+ [extracellular space] <-> H+ [periplasm]
   Genes: WP_012179601.1 or WP_012179686.1

42. Hypoxanthine transport via diffusion (extracellular to periplasm)
   Hypoxanthine [extracellular space] <-> Hypoxanthine [periplasm]
   Genes: WP_012179601.1 or WP_012179686.1

43. L-isoleucine transport via diffusion (extracellular to periplasm)
   L-Isoleucine [extracellular space] <-> L-Isoleucine [periplasm]
   Genes: WP_012179601.1 or WP_012179686.1

44. Inositol transport via diffusion (extracellular to periplasm)
   Myo-Inositol [extracellular space] <-> Myo-Inositol [periplasm]

45. Isethionate transport via diffusion (extracellular to periplasm)
   Isethionic acid [extracellular space] <-> Isethionic acid [periplasm]
   Genes: WP_012179601.1 or WP_012179686.1

46. Potassium transport via diffusion (extracellular to periplasm)
   Potassium [extracellular space] <-> Potassium [periplasm]
   Genes: WP_012179601.1 or WP_012179686.1

47. L-leucine transport via diffusion (extracellular to periplasm)
   L-Leucine [extracellular space] <-> L-Leucine [periplasm]
   Genes: WP_012179601.1 or WP_012179686.1

48. L-lysine transport via diffusion (extracellular to periplasm)
   L-Lysine [extracellular space] <-> L-Lysine [periplasm]
   Genes: WP_012179601.1 or WP_012179686.1

49. Methanol transport via diffusion (extracellular to periplasm)
   Methanol [extracellular space] <-> Methanol [periplasm]
   Genes: WP_012179601.1 or WP_012179686.1

50. L-methionine transport via diffusion (extracellular to periplasm)
   L-Methionine [extracellular space] <-> L-Methionine [periplasm]

51. Magnesium (Mg+2) transport via diffusion (extracellular to periplasm)
   Magnesium [extracellular space] <-> Magnesium [periplasm]
   Genes: WP_012179601.1 or WP_012179686.1

52. Manganese (Mn+2) transport via diffusion (extracellular to periplasm)
   Mn2+ [extracellular space] <-> Mn2+ [periplasm]
   Genes: WP_012179601.1 or WP_012179686.1

53. Molybdate transport via diffusion (extracellular to periplasm)
   Molybdate [extracellular space] <-> Molybdate [periplasm]
   Genes: WP_012179601.1 or WP_012179686.1

54. Methanesulfonate transport via diffusion (extracellular to periplasm)
   Methanesulfonate [extracellular space] <-> Methanesulfonate [periplasm]
   Genes: WP_012179601.1 or WP_012179686.1

55. Sodium transport via diffusion (extracellular to periplasm)
   Sodium [extracellular space] <-> Sodium [periplasm]
   Genes: WP_012179601.1 or WP_012179686.1

56. Ammonia transport via diffusion (extracellular to periplasm)
   Ammonium [extracellular space] <-> Ammonium [periplasm]
   Genes: WP_012179601.1 or WP_012179686.1 (can also be spontaneous)

57. Nickel transport via diffusion (extracellular to periplasm)
   Nickel [extracellular space] <-> Nickel [periplasm]
   Genes: WP_012179601.1 or WP_012179686.1

58. Nitrite transport via diffusion (extracellular to periplasm)
   Nitrite [extracellular space] <-> Nitrite [periplasm]
   Genes: WP_012179601.1 or WP_012179686.1

59. Nitrate transport via diffusion (extracellular to periplasm)
   Nitrate [extracellular space] <-> Nitrate [periplasm]
   Genes: WP_012179601.1 or WP_012179686.1

60. Octanoate transport via diffusion (extracellular to periplasm)
   Octanoate (n-C8:0) [extracellular space] <-> Octanoate (n-C8:0) [periplasm]

61. Ornithine transport via diffusion (extracellular to periplasm)
   Ornithine [extracellular space] <-> Ornithine [periplasm]

62. Phosphate transport via diffusion (extracellular to periplasm)
   Phosphate [extracellular space] <-> Phosphate [periplasm]
   Genes: WP_012179601.1 or WP_012179686.1

63. Propionate transport via diffusion
   Propionate (n-C3:0) [extracellular space] <-> Propionate (n-C3:0) [periplasm]
   Genes: WP_012179601.1 or WP_012179686.1

64. L-Prolinylglycine transport via diffusion (extracellular to periplasm)
   L-Prolinylglycine [extracellular space] <-> L-Prolinylglycine [periplasm]

65. L-proline transport via diffusion (extracellular to periplasm)
   L-Proline [extracellular space] <-> L-Proline [periplasm]

66. Pyruvate transport via diffusion (extracellular to periplasm)
   Pyruvate [extracellular space] <-> Pyruvate [periplasm]
   Genes: WP_012179601.1 or WP_012179686.1

67. Ribose transport via diffusion (extracellular to periplasm)
   D-Ribose [extracellular space] <-> D-Ribose [periplasm]

68. Sulfite transport via diffusion (extracellular to periplasm)
   Sulfite [extracellular space] <-> Sulfite [periplasm]
   Genes: WP_012179601.1 or WP_012179686.1

69. Sulfate transport via diffusion (extracellular to periplasm)
   Sulfate [extracellular space] <-> Sulfate [periplasm]
   Genes: WP_012179601.1 or WP_012179686.1

70. Spermidine transport via diffusion (extracellular to periplasm)
   Spermidine [extracellular space] <-> Spermidine [periplasm]

71. Sucrose transport transport via diffusion (extracellular to periplasm)
   Sucrose [extracellular space] <-> Sucrose [periplasm]

72. Sulfoaceate transport via diffusion (extracellular to periplasm)
   Sulfoacetate [extracellular space] <-> Sulfoacetate [periplasm]
   Genes: WP_012179601.1 or WP_012179686.1

73. Taurine transport via diffusion (extracellular to periplasm)
   Taurine [extracellular space] <-> Taurine [periplasm]
   Genes: WP_012179601.1 or WP_012179686.1

74. L-threonine transport via diffusion (extracellular to periplasm)
   L-Threonine [extracellular space] <-> L-Threonine [periplasm]

75. Trehalose transport via diffusion (extracellular to periplasm)
   Trehalose [extracellular space] <-> Trehalose [periplasm]

76. Thiosulfate transport via diffusion (extracellular to periplasm)
   Thiosulfate [extracellular space] <-> Thiosulfate [periplasm]
   Genes: WP_012179601.1 or WP_012179686.1

77. L-valine transport via diffusion (extracellular to periplasm)
   L-Valine [extracellular space] <-> L-Valine [periplasm]
   Genes: WP_012179601.1 or WP_012179686.1

78. D-xylose transport via diffusion (extracellular to periplasm)
   D-Xylose [extracellular space] <-> D-Xylose [periplasm]

79. Zinc (Zn+2) transport via diffusion (extracellular to periplasm)
   Zinc [extracellular space] <-> Zinc [periplasm]
   Genes: WP_012179601.1 or WP_012179686.1